One subsystem of EMBL GEMs Herbaspirillum autotrophicum IAM 14942, a genome-scale metabolic model of Herbaspirillum autotrophicum IAM 14942: 13 reactions and 18 genes.
The model file names no subsystems; reactions are grouped by the subsystem or pathway that their identifiers have in BiGG, VMH, KEGG or MetaCyc, so a group may be only a fragment of its pathway.

reaction | equation | compartment | EC | gene rule | PMID
Aspartate-semialdehyde dehydrogenase | L-Aspartate 4-semialdehyde + NADP+ + Phosphate ⇌ 4-Phospho-L-aspartate + H+ + NADPH | cytosol | 1.2.1.11 | WP_050463053.1 | -
Aspartate kinase | L-Aspartate + ATP ⇌ 4-Phospho-L-aspartate + ADP | cytosol | 2.7.2.4 | WP_050462753.1 | -
L-allo-threonine dehydrogenase | L-Allo-threonine + NADP+ ⇌ L-2-Amino-3-oxobutanoate + H+ + NADPH | cytosol | 1.1.1.381 | WP_050463873.1 or WP_050464442.1 | -
Dihydrodipicolinate synthase | L-Aspartate 4-semialdehyde + Pyruvate → 2,3-Dihydrodipicolinate + H+ + 2 H2O | cytosol | - | WP_050463034.1 or WP_050463466.1 or WP_050465218.1 | -
Dihydrodipicolinate reductase (NADPH) | 2,3-Dihydrodipicolinate + H+ + NADPH → NADP+ + 2,3,4,5-Tetrahydrodipicolinate | cytosol | 1.3.1.26 | WP_050461827.1 | -
Tetrahydrodipicolinate succinylase | H2O + Succinyl-CoA + 2,3,4,5-Tetrahydrodipicolinate → CoA + N-Succinyl-2-L-amino-6-oxoheptanedioate | cytosol | 2.3.1.117 | WP_050462733.1 | -
Succinyldiaminopimelate transaminase | 2-Oxoglutarate + N-Succinyl-LL-2,6-diaminoheptanedioate ⇌ L-Glutamate + N-Succinyl-2-L-amino-6-oxoheptanedioate | cytosol | 2.6.1.17 | WP_050462769.1 | -
Homoserine kinase | ATP + L-Homoserine → ADP + H+ + O-Phospho-L-homoserine | cytosol | 2.7.1.39 | WP_050463180.1 | -
Threonine synthase | H2O + O-Phospho-L-homoserine → Phosphate + L-Threonine | cytosol | 4.2.3.1 | WP_050462303.1 | -
Succinyl-diaminopimelate desuccinylase | H2O + N-Succinyl-LL-2,6-diaminoheptanedioate → LL-2,6-Diaminoheptanedioate + Succinate | cytosol | 3.5.1.18 | WP_050462735.1 or WP_050464934.1 or WP_050465341.1 | -
Diaminopimelate epimerase | LL-2,6-Diaminoheptanedioate ⇌ Meso-2,6-Diaminoheptanedioate | cytosol | 5.1.1.7 | WP_050464550.1 | -
Diaminopimelate decarboxylase | Meso-2,6-Diaminoheptanedioate + H+ → CO2 + L-Lysine | cytosol | 4.1.1.20 | WP_050461626.1 | -
Lysine decarboxylase | H+ + L-Lysine → 1,5-Diaminopentane + CO2 | cytosol | 4.1.1.18 | WP_050461203.1 | -

Genes: WP_050463053.1, WP_050462753.1, WP_050463873.1, WP_050464442.1, WP_050461626.1, WP_050464550.1, WP_050461827.1, WP_050463034.1, WP_050463466.1, WP_050465218.1, WP_050463180.1, WP_050461203.1, WP_050462735.1, WP_050464934.1, WP_050465341.1, WP_050462769.1, WP_050462733.1, WP_050462303.1

Subsystem: Threonine and Lysine Metabolism